EMBL GEMs Sulfurimonas denitrificans DSM 1251: Coenzymes and prosthetic groups
Organism: Sulfurimonas denitrificans DSM 1251
3 reactions and 3 genes.
The model file names no subsystems; reactions are grouped by the subsystem or pathway that their identifiers have in BiGG, VMH, KEGG or MetaCyc, so a group may be only a fragment of its pathway.

1. Uroporphyrinogen methyltransferase, EC 2.1.1.107
   2 S-Adenosyl-L-methionine + Uroporphyrinogen III => 2 S-Adenosyl-L-homocysteine + 2 H+ + Dihydrosirohydrochlorin  (cytosol)
   Genes: WP_011373603.1

2. Sirohydrochlorin dehydrogenase  NAD, EC 1.3.1.76
   Nicotinamide adenine dinucleotide + Dihydrosirohydrochlorin => H+ + Nicotinamide adenine dinucleotide - reduced + Sirohydrochlorin  (cytosol)
   Genes: WP_011373591.1

3. Sirohydrochlorin ferrochetalase, EC 4.99.1.4
   Fe2+ + Sirohydrochlorin => 2 H+ + Siroheme  (cytosol)
   Genes: WP_011373446.1